# Alanine, aspartate and glutamate metabolism - Vibrio cidicii
KEGG pathway vcid00250
Organism: Vibrio cidicii (Prokaryotes > Bacteria > other Gammaproteobacteria > Vibrio)
Projected from a reference pathway through KEGG orthologs, so not all of it need apply to this organism.
Only part of this genome's gene assignments is listed here.
Class: Metabolism > Amino acid metabolism

Reactions
L-Glutamate <=> Ammonia + 2-Oxoglutarate. L-Glutamate + NADP+ + H2O <=> 2-Oxoglutarate + Ammonia + NADPH + H+ (R00248, EC 1.4.1.13). Catalysed by glutamate synthase (NADPH) large chain: gltB (ACSEYT_12170), gltB (ACSEYT_12180); glutamate synthase (NADPH) small chain: ACSEYT_12185.
L-Glutamine + 2-Oxoglutarate => L-Glutamate. 2 L-Glutamate + NADP+ <=> L-Glutamine + 2-Oxoglutarate + NADPH + H+ (R00114, EC 1.4.1.13). Catalysed by glutamate synthase (NADPH) large chain: gltB; glutamate synthase (NADPH) small chain: ACSEYT_12185.
L-Glutamate => L-Glutamine. ATP + L-Glutamate + Ammonia <=> ADP + Orthophosphate + L-Glutamine (R00253, EC 6.3.1.2). Catalysed by glutamine synthetase: glnA (ACSEYT_00580).
L-Glutamine => Ammonia + L-Glutamate. L-Glutamine + H2O <=> L-Glutamate + Ammonia (R00256, EC 3.5.1.2, 6.3.5.5). Catalysed by glutaminase: glsB (ACSEYT_02090); carbamoyl-phosphate synthase large subunit: carB (ACSEYT_12225); carbamoyl-phosphate synthase small subunit: carA (ACSEYT_12230).
L-Glutamine => Carbamoyl phosphate. 2 ATP + L-Glutamine + HCO3- + H2O <=> 2 ADP + Orthophosphate + L-Glutamate + Carbamoyl phosphate (R00575, EC 6.3.5.5). Catalysed by carbamoyl-phosphate synthase large subunit: carB; carbamoyl-phosphate synthase small subunit: carA.
L-Glutamine => D-Glucosamine 6-phosphate. L-Glutamine + D-Fructose 6-phosphate <=> L-Glutamate + D-Glucosamine 6-phosphate (R00768, EC 2.6.1.16). Catalysed by glutamine---fructose-6-phosphate transaminase (isomerizing): glmS (ACSEYT_12650).
L-Glutamine => 5-Phosphoribosylamine. 5-Phosphoribosylamine + Diphosphate + L-Glutamate <=> L-Glutamine + 5-Phospho-alpha-D-ribose 1-diphosphate + H2O (R01072, EC 2.4.2.14). Catalysed by amidophosphoribosyltransferase: purF (ACSEYT_04300).
(S)-1-Pyrroline-5-carboxylate <=> L-Glutamate. (S)-1-Pyrroline-5-carboxylate + NAD+ + 2 H2O <=> L-Glutamate + NADH + H+ (R00707, EC 1.2.1.88). Catalysed by RHH-type transcriptional regulator, proline utilization regulon repressor / proline dehydrogenase / delta 1-pyrroline-5-carboxylate dehydrogenase: putA (ACSEYT_18540).
(S)-1-Pyrroline-5-carboxylate <=> L-Glutamate. (S)-1-Pyrroline-5-carboxylate + NADP+ + 2 H2O <=> L-Glutamate + NADPH + H+ (R00708, EC 1.2.1.88). Catalysed by RHH-type transcriptional regulator, proline utilization regulon repressor / proline dehydrogenase / delta 1-pyrroline-5-carboxylate dehydrogenase: putA.
L-Alanine <=> Pyruvate. L-Alanine + 2-Oxoglutarate <=> Pyruvate + L-Glutamate (R00258, EC 2.6.1.2). Catalysed by alanine-synthesizing transaminase: ACSEYT_10080.
L-Asparagine => L-Aspartate. L-Asparagine + H2O <=> L-Aspartate + Ammonia (R00485, EC 3.5.1.1). Catalysed by L-asparaginase: ansA (ACSEYT_04475).
L-Aspartate => Fumarate. L-Aspartate <=> Fumarate + Ammonia (R00490, EC 4.3.1.1). Catalysed by aspartate ammonia-lyase: aspA (ACSEYT_13715).
L-Aspartate <=> L-Asparagine. ATP + L-Aspartate + L-Glutamine + H2O <=> AMP + Diphosphate + L-Asparagine + L-Glutamate (R00578, EC 6.3.5.4). Catalysed by asparagine synthase (glutamine-hydrolysing): asnB (ACSEYT_10485).
N6-(1,2-Dicarboxyethyl)-AMP => Fumarate. N6-(1,2-Dicarboxyethyl)-AMP <=> Fumarate + AMP (R01083, EC 4.3.2.2). Catalysed by adenylosuccinate lyase: purB (ACSEYT_05220).
L-Aspartate => N-Carbamoyl-L-aspartate. Carbamoyl phosphate + L-Aspartate <=> Orthophosphate + N-Carbamoyl-L-aspartate (R01397, EC 2.1.3.2). Catalysed by aspartate carbamoyltransferase catalytic subunit: pyrB (ACSEYT_01760); aspartate carbamoyltransferase regulatory subunit: pyrI (ACSEYT_01755).
